Organism: Pseudoprevotella muciniphila. Proteins placed by automatic annotation (unreviewed entries).

Sub-pathway: 1-deoxy-D-xylulose 5-phosphate from D-glyceraldehyde 3-phosphate and pyruvate
Step 1 of 1: 1-deoxy-D-xylulose-5-phosphate synthase (EC 2.2.1.7). Genes: dxs (C7Y71_004165, A0A5P8E9W6)
  D-glyceraldehyde 3-phosphate + pyruvate + H(+) = 1-deoxy-D-xylulose 5-phosphate + CO2 [RHEA:12605]

Pathway: 1-deoxy-D-xylulose 5-phosphate biosynthesis (metabolic intermediate biosynthesis) in Pseudoprevotella muciniphila.
